A KEGG organism pathway
Organism: Methylibium sp. Pch-M (Prokaryotes > Bacteria > Betaproteobacteria > Methylibium)
Genes are placed on KEGG's reference pathway by orthology. The organism may not use every step.
Only part of this genome's gene assignments is listed here.

Reaction sequence 1
1) Acetyl-CoA + Oxaloacetate <=> Citrate. Citrate + CoA <=> Acetyl-CoA + H2O + Oxaloacetate (R00351, EC 2.3.3.1). Catalysed by citrate synthase: gltA (C1M51_16855).
2) Citrate <=> Isocitrate. Citrate <=> cis-Aconitate + H2O (R01325, EC 4.2.1.3). Catalysed by aconitate hydratase 2 / 2-methylisocitrate dehydratase: acnB (C1M51_01410); aconitate hydratase A / 2-methylisocitrate dehydratase: acnA (C1M51_01435). Then: Isocitrate <=> cis-Aconitate + H2O (R01900, EC 4.2.1.3). Catalysed by aconitate hydratase 2 / 2-methylisocitrate dehydratase: acnB; aconitate hydratase A / 2-methylisocitrate dehydratase: acnA. Alternatively: Citrate <=> Isocitrate (R01324, EC 4.2.1.3). Catalysed by aconitate hydratase 2 / 2-methylisocitrate dehydratase: acnB; aconitate hydratase A / 2-methylisocitrate dehydratase: acnA.
3) Isocitrate => 2-Oxoglutarate. Isocitrate + NADP+ <=> Oxalosuccinate + NADPH + H+ (R01899, EC 1.1.1.42). Catalysed by isocitrate dehydrogenase: C1M51_15915. Then: Oxalosuccinate <=> 2-Oxoglutarate + CO2 (R00268, EC 1.1.1.42). Catalysed by isocitrate dehydrogenase: C1M51_15915. Alternatively: Isocitrate + NADP+ <=> 2-Oxoglutarate + CO2 + NADPH + H+ (R00267, EC 1.1.1.42). Catalysed by isocitrate dehydrogenase: C1M51_15915.
4) 2-Oxoglutarate + Enzyme N6-(lipoyl)lysine => [Dihydrolipoyllysine-residue succinyltransferase] S-succinyldihydrolipoyllysine. 2-Oxoglutarate + Thiamin diphosphate <=> 3-Carboxy-1-hydroxypropyl-ThPP + CO2 (R00621, EC 1.2.4.2). Catalysed by 2-oxoglutarate dehydrogenase E1 component: sucA (C1M51_17540). Then: 3-Carboxy-1-hydroxypropyl-ThPP + Enzyme N6-(lipoyl)lysine <=> [Dihydrolipoyllysine-residue succinyltransferase] S-succinyldihydrolipoyllysine + Thiamin diphosphate (R03316, EC 1.2.4.2). Catalysed by 2-oxoglutarate dehydrogenase E1 component: sucA. Alternatively: 2-Oxoglutarate + Enzyme N6-(lipoyl)lysine <=> [Dihydrolipoyllysine-residue succinyltransferase] S-succinyldihydrolipoyllysine + CO2 (R01700, EC 1.2.4.2). Catalysed by 2-oxoglutarate dehydrogenase E1 component: sucA.
5) [Dihydrolipoyllysine-residue succinyltransferase] S-succinyldihydrolipoyllysine <=> Succinyl-CoA + Enzyme N6-(dihydrolipoyl)lysine. Succinyl-CoA + Enzyme N6-(dihydrolipoyl)lysine <=> CoA + [Dihydrolipoyllysine-residue succinyltransferase] S-succinyldihydrolipoyllysine (R02570, EC 2.3.1.61). Catalysed by 2-oxoglutarate dehydrogenase E2 component (dihydrolipoamide succinyltransferase): C1M51_17545.
6) Enzyme N6-(dihydrolipoyl)lysine <=> Enzyme N6-(lipoyl)lysine. Enzyme N6-(dihydrolipoyl)lysine + NAD+ <=> Enzyme N6-(lipoyl)lysine + NADH + H+ (R07618, EC 1.8.1.4). Catalysed by dihydrolipoyl dehydrogenase: C1M51_16200, lpdA (C1M51_17070), lpdA (C1M51_17555).
7) Succinyl-CoA <=> Succinate. ATP + Succinate + CoA <=> ADP + Orthophosphate + Succinyl-CoA (R00405, EC 6.2.1.5). Catalysed by succinyl-CoA synthetase alpha subunit: C1M51_09550; succinyl-CoA synthetase beta subunit: C1M51_09555.
8) Succinate <=> Fumarate. Quinone + Succinate <=> Hydroquinone + Fumarate (R02164, EC 1.3.5.1). Catalysed by succinate dehydrogenase flavoprotein subunit: C1M51_16840; succinate dehydrogenase iron-sulfur subunit: sdhB (C1M51_16845); succinate dehydrogenase cytochrome b subunit: sdhC (C1M51_16830); succinate dehydrogenase membrane anchor subunit: sdhD (C1M51_16835).
9) Fumarate <=> (S)-Malate. (S)-Malate <=> Fumarate + H2O (R01082, EC 4.2.1.2). Catalysed by fumarate hydratase, class I: C1M51_01315; fumarate hydratase, class II: fumC (C1M51_06490).
10) (S)-Malate <=> Oxaloacetate. (S)-Malate + NAD+ <=> Oxaloacetate + NADH + H+ (R00342, EC 1.1.1.37). Catalysed by malate dehydrogenase: C1M51_16820.

Reaction sequence 2
1) Pyruvate + Thiamin diphosphate => 2-(alpha-Hydroxyethyl)thiamine diphosphate. Pyruvate + Thiamin diphosphate <=> 2-(alpha-Hydroxyethyl)thiamine diphosphate + CO2 (R00014, EC 1.2.4.1). Catalysed by pyruvate dehydrogenase E1 component: C1M51_13525, aceE (C1M51_17060).
2) 2-(alpha-Hydroxyethyl)thiamine diphosphate + Enzyme N6-(lipoyl)lysine <=> [Dihydrolipoyllysine-residue acetyltransferase] S-acetyldihydrolipoyllysine + Thiamin diphosphate (R03270, EC 1.2.4.1). Catalysed by pyruvate dehydrogenase E1 component: C1M51_13525, aceE.
3) [Dihydrolipoyllysine-residue acetyltransferase] S-acetyldihydrolipoyllysine <=> Acetyl-CoA + Enzyme N6-(dihydrolipoyl)lysine. Acetyl-CoA + Enzyme N6-(dihydrolipoyl)lysine <=> CoA + [Dihydrolipoyllysine-residue acetyltransferase] S-acetyldihydrolipoyllysine (R02569, EC 2.3.1.12). Catalysed by pyruvate dehydrogenase E2 component (dihydrolipoyllysine-residue acetyltransferase): C1M51_00220, aceF (C1M51_17065).
Alternative to steps 1-3: Pyruvate => Acetyl-CoA. Pyruvate + CoA + NAD+ <=> Acetyl-CoA + CO2 + NADH + H+ (R00209, EC 1.2.1.104). Catalysed by pyruvate dehydrogenase E1 component: C1M51_13525, aceE; dihydrolipoyl dehydrogenase: C1M51_16200, lpdA; pyruvate dehydrogenase E2 component (dihydrolipoyllysine-residue acetyltransferase): C1M51_00220, aceF.
4) Enzyme N6-(dihydrolipoyl)lysine <=> Enzyme N6-(lipoyl)lysine. Reaction R07618 (C1M51_16200, lpdA), as in step 6 of reaction sequence 1.

Further reactions
Oxaloacetate => Phosphoenolpyruvate. GTP + Oxaloacetate <=> GDP + Phosphoenolpyruvate + CO2 (R00431, EC 4.1.1.32). Catalysed by phosphoenolpyruvate carboxykinase (GTP): C1M51_08410.
Oxaloacetate => Phosphoenolpyruvate. ITP + Oxaloacetate <=> IDP + Phosphoenolpyruvate + CO2 (R00726, EC 4.1.1.32). Catalysed by phosphoenolpyruvate carboxykinase (GTP): C1M51_08410.

The pathway described above: Citrate cycle (TCA cycle) - Methylibium sp. Pch-M
KEGG pathway metp00020
Class: Metabolism > Carbohydrate metabolism

The citrate cycle (TCA cycle, Krebs cycle) is an important aerobic pathway for the final steps of the oxidation of carbohydrates and fatty acids. The cycle starts with acetyl-CoA, the activated form of acetate, derived from glycolysis and pyruvate oxidation for carbohydrates and from beta oxidation of fatty acids. The two-carbon acetyl group in acetyl-CoA is transferred to the four-carbon compound of oxaloacetate to form the six-carbon compound of citrate. In a series of reactions two carbons in citrate are oxidized to CO2 and the reaction pathway supplies NADH for use in the oxidative phosphorylation and other metabolic processes. The pathway also supplies important precursor metabolites including 2-oxoglutarate. At the end of the cycle the remaining four-carbon part is transformed back to oxaloacetate. According to the genome sequence data, many organisms seem to lack genes for the full cycle, but contain genes for specific segments.

Modules complete in this genome
Citrate cycle, first carbon oxidation, oxaloacetate => 2-oxoglutarate (M00010)
Citrate cycle, second carbon oxidation, 2-oxoglutarate => oxaloacetate (M00011)
Gluconeogenesis, oxaloacetate => fructose-6P (M00003)
Citrate cycle (TCA cycle, Krebs cycle) (M00009)
Pyruvate oxidation, pyruvate => acetyl-CoA (M00307)
